# RNA biosynthesis > RNA polymerase II-dependent transcription > transcription initiation > TFIIe basal transcription factor heterodimer > subunit alpha

Organism: Setaria italica
Source: MapMan bin assignment (PLAZA 5.0)

Genes assigned to this bin (2):
- Seita.1G144100
- Seita.9G251400

Identifier: 15.3.3.3.1
Parent bin: RNA biosynthesis > RNA polymerase II-dependent transcription > transcription initiation > TFIIe basal transcription factor heterodimer
